# Manes.10G108100 targets

Organism: Manihot esculenta
Source: PlantRegMap
Method: promoter motif matches that lie in conserved elements or pass the FunTFBS conservation filter

Targets with a functional binding site (FunTFBS) (15):
Manes.07G013900 Manes.06G085300 Manes.08G122000 Manes.01G269400 Manes.01G263600 Manes.16G117300 Manes.18G068100 Manes.09G087400 Manes.17G119200 Manes.02G031300 Manes.02G117600 Manes.02G150700 Manes.01G070900 Manes.05G049600 Manes.16G030500

Targets with a motif in a conserved element (63):
Manes.05G039300, Manes.10G152500, Manes.06G048300, Manes.18G050100, Manes.09G030300, Manes.13G115000, Manes.05G187600, Manes.14G113500, Manes.09G046100, Manes.06G031800, Manes.11G120300, Manes.18G103800, Manes.02G107400, Manes.07G114000, Manes.15G082500, Manes.02G007600, Manes.05G017000, Manes.09G039300, Manes.17G027800, Manes.12G116000, Manes.05G162100, Manes.09G034800, Manes.18G077700, Manes.06G067400, Manes.12G042700,
Manes.05G203800, Manes.04G068800, Manes.02G016600, Manes.08G081500, Manes.11G094000, Manes.02G008900, Manes.01G272100, Manes.01G248900, Manes.11G125500, Manes.03G056800, Manes.05G142800, Manes.04G129100, Manes.16G119100, Manes.05G076700, Manes.07G069000, Manes.06G129000, Manes.10G037200, Manes.03G008400, Manes.03G111500, Manes.03G009800, Manes.10G090900, Manes.05G058200, Manes.16G121500, Manes.13G113700, Manes.S091000,
Manes.16G115300, Manes.10G108100, Manes.14G055600, Manes.12G033300, Manes.12G081700, Manes.11G090200, Manes.14G132700, Manes.04G047100, Manes.05G140900, Manes.06G070200, Manes.16G080600, Manes.13G066400, Manes.03G201200
